Organism: Arabidopsis thaliana
Source: PlantRegMap

Targets from ChIP-seq or literature (6):
4CL1, 4CL3, C4H, MYB4, PAL2, TT4

Regulon: MYB4 targets
Transcription factor gene: AT4G38620
